Cysteine and methionine metabolism - Sphingomonas alpina
KEGG pathway spap00270
Organism: Sphingomonas alpina (Prokaryotes > Bacteria > Alphaproteobacteria > Sphingomonas)
The steps and any description are KEGG's general ones. This genome's genes are matched to them by orthology.
Class: Metabolism > Amino acid metabolism

Methionine salvage pathway (module M00034, complete in this genome)
1) L-Methionine => S-Adenosyl-L-methionine. Orthophosphate + Diphosphate + S-Adenosyl-L-methionine <=> ATP + L-Methionine + H2O (R00177, EC 2.5.1.6). Catalysed by S-adenosylmethionine synthetase: H3Z74_13320.
2) S-Adenosyl-L-methionine => S-Adenosylmethioninamine. S-Adenosyl-L-methionine + H+ <=> S-Adenosylmethioninamine + CO2 (R00178, EC 4.1.1.50). Catalysed by S-adenosylmethionine decarboxylase: speD (H3Z74_00770).
3) S-Adenosylmethioninamine => 5'-Methylthioadenosine. S-Adenosylmethioninamine + Putrescine <=> 5'-Methylthioadenosine + Spermidine (R01920, EC 2.5.1.16). Catalysed by spermidine synthase: H3Z74_00780.
4) 5'-Methylthioadenosine => 5-Methylthio-D-ribose. Reaction R01401. No gene is listed for this step.
5) 5-Methylthio-D-ribose => S-Methyl-5-thio-D-ribose 1-phosphate. Reaction R04143. No gene is listed for this step.
- Alternative to steps 4-5: 5'-Methylthioadenosine => S-Methyl-5-thio-D-ribose 1-phosphate. 5'-Methylthioadenosine + Orthophosphate <=> Adenine + S-Methyl-5-thio-D-ribose 1-phosphate (R01402, EC 2.4.2.28). Catalysed by 5'-methylthioadenosine phosphorylase: H3Z74_02800; purine-nucleoside/S-methyl-5'-thioadenosine phosphorylase / adenosine deaminase: pgeF (H3Z74_22565).
6) S-Methyl-5-thio-D-ribose 1-phosphate <=> S-Methyl-5-thio-D-ribulose 1-phosphate (R04420, EC 5.3.1.23). Catalysed by methylthioribose-1-phosphate isomerase: mtnA (H3Z74_03010).
7) S-Methyl-5-thio-D-ribulose 1-phosphate => 2,3-Diketo-5-methylthiopentyl-1-phosphate. S-Methyl-5-thio-D-ribulose 1-phosphate <=> 2,3-Diketo-5-methylthiopentyl-1-phosphate + H2O (R07392, EC 4.2.1.109). Catalysed by methylthioribulose-1-phosphate dehydratase: H3Z74_03025.
8) 2,3-Diketo-5-methylthiopentyl-1-phosphate => 2-Hydroxy-3-keto-5-methylthiopentenyl-1-phosphate. Reaction R07393. No gene is listed for this step.
9) 2-Hydroxy-3-keto-5-methylthiopentenyl-1-phosphate => 1,2-Dihydroxy-5-(methylthio)pent-1-en-3-one. Reaction R07394. No gene is listed for this step.
- Alternative to steps 8-9: 2,3-Diketo-5-methylthiopentyl-1-phosphate => 1,2-Dihydroxy-5-(methylthio)pent-1-en-3-one. 2,3-Diketo-5-methylthiopentyl-1-phosphate + H2O <=> 1,2-Dihydroxy-5-(methylthio)pent-1-en-3-one + Orthophosphate (R07395, EC 3.1.3.77). Catalysed by enolase-phosphatase E1: mtnC (H3Z74_03015).
10) 1,2-Dihydroxy-5-(methylthio)pent-1-en-3-one => 4-Methylthio-2-oxobutanoic acid. 1,2-Dihydroxy-5-(methylthio)pent-1-en-3-one + Oxygen <=> 4-Methylthio-2-oxobutanoic acid + Formate (R07364, EC 1.13.11.54). Catalysed by 1,2-dihydroxy-3-keto-5-methylthiopentene dioxygenase: H3Z74_03020.
11) 4-Methylthio-2-oxobutanoic acid => L-Methionine. 4-Methylthio-2-oxobutanoic acid + L-Glutamate <=> L-Methionine + 2-Oxoglutarate (R07396, EC 2.6.1.57). Catalysed by aromatic-amino-acid transaminase: H3Z74_05065.

Cysteine biosynthesis, serine => cysteine (module M00021, complete in this genome)
1) L-Serine <=> O-Acetyl-L-serine. L-Serine + Acetyl-CoA <=> O-Acetyl-L-serine + CoA (R00586, EC 2.3.1.30). Catalysed by serine O-acetyltransferase: H3Z74_03900, H3Z74_04260, H3Z74_08335.
2) O-Acetyl-L-serine + Hydrogen sulfide => L-Cysteine. O-Acetyl-L-serine + Hydrogen sulfide <=> L-Cysteine + Acetate (R00897, EC 2.5.1.47). Catalysed by cysteine synthase: H3Z74_04670, cysK (H3Z74_09595).

Methionine biosynthesis, aspartate => homoserine => methionine (module M00017, partly present)
1) L-Aspartate => 4-Phospho-L-aspartate. ATP + L-Aspartate <=> ADP + 4-Phospho-L-aspartate (R00480, EC 2.7.2.4). Catalysed by aspartate kinase: H3Z74_18970.
2) 4-Phospho-L-aspartate => L-Aspartate 4-semialdehyde. L-Aspartate 4-semialdehyde + Orthophosphate + NADP+ <=> 4-Phospho-L-aspartate + NADPH + H+ (R02291, EC 1.2.1.11). Catalysed by aspartate-semialdehyde dehydrogenase: H3Z74_07615, H3Z74_09520.
3) L-Aspartate 4-semialdehyde <=> L-Homoserine. L-Homoserine + NAD+ <=> L-Aspartate 4-semialdehyde + NADH + H+ (R01773, EC 1.1.1.3). Catalysed by homoserine dehydrogenase: H3Z74_15280. Alternatively: L-Homoserine + NADP+ <=> L-Aspartate 4-semialdehyde + NADPH + H+ (R01775, EC 1.1.1.3). Catalysed by homoserine dehydrogenase: H3Z74_15280.
4) L-Homoserine <=> O-Succinyl-L-homoserine. Succinyl-CoA + L-Homoserine <=> CoA + O-Succinyl-L-homoserine (R01777, EC 2.3.1.46). Catalysed by homoserine O-acetyltransferase/O-succinyltransferase: H3Z74_02700, H3Z74_20275.
5) O-Succinyl-L-homoserine => L-Cystathionine. Reaction R03260. No gene is listed for this step.
6) From the product of step 3: L-Homoserine => O-Phospho-L-homoserine. Reaction R01771. No gene is listed for this step.
7) O-Phospho-L-homoserine => L-Cystathionine. Reaction R13363. No gene is listed for this step.
8) L-Cystathionine => L-Homocysteine. L-Cystathionine + H2O <=> L-Homocysteine + Ammonia + Pyruvate (R01286, EC 4.4.1.13). Catalysed by cysteine-S-conjugate beta-lyase: metC (H3Z74_15405); cysteine-S-conjugate beta-lyase: H3Z74_17550.
9) L-Homocysteine => L-Methionine. 5-Methyltetrahydrofolate + L-Homocysteine <=> Tetrahydrofolate + L-Methionine (R00946, EC 2.1.1.13). Catalysed by 5-methyltetrahydrofolate--homocysteine methyltransferase: metH (H3Z74_11475), H3Z74_11480. Alternatively: 5-Methyltetrahydropteroyltri-L-glutamate + L-Homocysteine <=> Tetrahydropteroyltri-L-glutamate + L-Methionine (R04405, EC 2.1.1.14). Catalysed by 5-methyltetrahydropteroyltriglutamate--homocysteine methyltransferase: metE (H3Z74_00670).

Methionine degradation (module M00035, partly present)
1) L-Methionine => S-Adenosyl-L-methionine. Reaction R00177 (H3Z74_13320), as in step 1 of module M00034.
2) S-Adenosyl-L-methionine => S-Adenosyl-L-homocysteine. S-Adenosyl-L-methionine + DNA cytosine <=> S-Adenosyl-L-homocysteine + 5-Methylcytosine in DNA (R04858, EC 2.1.1.37). Catalysed by DNA (cytosine-5)-methyltransferase 1: H3Z74_24000.
3) S-Adenosyl-L-homocysteine => L-Homocysteine. S-Adenosyl-L-homocysteine + H2O <=> Adenosine + L-Homocysteine (R00192, EC 3.13.2.1). Catalysed by adenosylhomocysteinase: H3Z74_07715.
4) L-Serine + L-Homocysteine => L-Cystathionine. Reaction R01290. No gene is listed for this step.

Further reactions
- L-Methionine => Methanethiol. L-Methionine + H2O <=> Methanethiol + Ammonia + 2-Oxobutanoate (R00654, EC 4.4.1.11). Catalysed by methionine-gamma-lyase: H3Z74_22555.
- 1,2-Dihydroxy-5-(methylthio)pent-1-en-3-one => 3-(Methylthio)propanoate. 1,2-Dihydroxy-5-(methylthio)pent-1-en-3-one + Oxygen <=> 3-(Methylthio)propanoate + Formate + CO (R07363, EC 1.13.11.53). Catalysed by 1,2-dihydroxy-3-keto-5-methylthiopentene dioxygenase: H3Z74_03020.
- L-Homoserine => O-Acetyl-L-homoserine. Acetyl-CoA + L-Homoserine <=> CoA + O-Acetyl-L-homoserine (R01776, EC 2.3.1.31). Catalysed by homoserine O-acetyltransferase/O-succinyltransferase: H3Z74_02700, H3Z74_20275.
- 2-Oxobutanoate <=> (S)-2-Aminobutanoate. (S)-2-Aminobutanoate + 2-Oxoglutarate <=> 2-Oxobutanoate + L-Glutamate (R10991, EC 2.6.1.42). Catalysed by branched-chain amino acid aminotransferase: H3Z74_11725.
- (S)-2-Aminobutanoate => gamma-L-Glutamyl-L-2-aminobutyrate. ATP + L-Glutamate + (S)-2-Aminobutanoate <=> ADP + Orthophosphate + gamma-L-Glutamyl-L-2-aminobutyrate (R10993, EC 6.3.2.2). Catalysed by glutamate---cysteine ligase: H3Z74_03060.
- O-Succinyl-L-homoserine => L-Homocysteine. O-Succinyl-L-homoserine + Hydrogen sulfide <=> L-Homocysteine + Succinate (R01288, EC 2.5.1.-). Catalysed by O-succinylhomoserine sulfhydrylase: H3Z74_14805.
- L-Cysteine <=> Pyruvate. L-Cysteine + H2O <=> Hydrogen sulfide + Pyruvate + Ammonia (R00782, EC 4.4.1.13). Catalysed by cysteine-S-conjugate beta-lyase: metC; cysteine-S-conjugate beta-lyase: H3Z74_17550.
- 3-Sulfino-L-alanine => 3-Sulfinylpyruvate. 3-Sulfino-L-alanine + 2-Oxoglutarate <=> 3-Sulfinylpyruvate + L-Glutamate (R02619, EC 2.6.1.1). Catalysed by aspartate aminotransferase: H3Z74_21390.
- Mercaptopyruvate => Pyruvate. Mercaptopyruvate + Thioredoxin <=> Hydrogen sulfide + Pyruvate + Thioredoxin disulfide (R03105, EC 2.8.1.2). Catalysed by thiosulfate/3-mercaptopyruvate sulfurtransferase: sseA (H3Z74_15400), H3Z74_17615.
- L-Cysteine <=> Mercaptopyruvate. L-Cysteine + 2-Oxoglutarate <=> Mercaptopyruvate + Glutamate (R00896, EC 2.6.1.1). Catalysed by aspartate aminotransferase: H3Z74_21390.
- L-Cysteate <=> 3-Sulfopyruvate. L-Cysteate + 2-Oxoglutarate <=> 3-Sulfopyruvate + L-Glutamate (R02433, EC 2.6.1.1). Catalysed by aspartate aminotransferase: H3Z74_21390.
- L-Cysteine <=> D-Cysteine (R00903, EC 5.1.1.10). Catalysed by amino-acid racemase: H3Z74_16640.
- L-Cystine => Thiocysteine. L-Cystine + H2O <=> Pyruvate + Ammonia + Thiocysteine (R02408, EC 4.4.1.13). Catalysed by cysteine-S-conjugate beta-lyase: metC; cysteine-S-conjugate beta-lyase: H3Z74_17550.
- L-Serine => Dehydroalanine. L-Serine <=> Dehydroalanine + H2O (R00590, EC 4.3.1.17). Catalysed by L-serine dehydratase: H3Z74_16835.
- O-Phospho-L-serine <=> 3-Phosphonooxypyruvate. O-Phospho-L-serine + 2-Oxoglutarate <=> 3-Phosphonooxypyruvate + L-Glutamate (R04173, EC 2.6.1.52). Catalysed by phosphoserine aminotransferase: H3Z74_23055.
- 3-Phosphonooxypyruvate <=> 3-Phospho-D-glycerate. 3-Phospho-D-glycerate + NAD+ <=> 3-Phosphonooxypyruvate + NADH + H+ (R01513, EC 1.1.1.95). Catalysed by D-3-phosphoglycerate dehydrogenase / 2-oxoglutarate reductase: H3Z74_23060.
- O-Phospho-L-serine => L-Cysteine. O-Phospho-L-serine + Hydrogen sulfide <=> L-Cysteine + Orthophosphate (R07274, EC 2.5.1.47). Catalysed by cysteine synthase: H3Z74_04670, cysK.
- L-Methionine S-oxide => L-Methionine. L-Methionine + Thioredoxin disulfide + H2O <=> L-Methionine S-oxide + Thioredoxin (R02025, EC 1.8.4.14). Catalysed by L-methionine (R)-S-oxide reductase: H3Z74_11350.
- (2R)-3-Sulfolactate <=> 3-Sulfopyruvate. (2R)-3-Sulfolactate + NAD+ <=> 3-Sulfopyruvate + NADH + H+ (R07136, EC 1.1.1.37). Catalysed by malate dehydrogenase: mdh (H3Z74_13875).

Modules complete in this genome
- Cysteine biosynthesis, serine => cysteine (M00021)
- Methionine salvage pathway (M00034)
